A KEGG organism pathway
Organism: Virgibacillus natechei (Prokaryotes > Bacteria > Bacilli > Virgibacillus)
The steps and any description are KEGG's general ones. This genome's genes are matched to them by orthology.
Only part of this genome's gene assignments is listed here.

Reaction sequence 1
1) GTP => 2,5-Diamino-6-(5-phospho-D-ribosylamino)pyrimidin-4(3H)-one. GTP + 4 H2O <=> Formate + 2,5-Diamino-6-(5-phospho-D-ribosylamino)pyrimidin-4(3H)-one + 2 Orthophosphate (R00425, EC 3.5.4.25). Catalysed by 3,4-dihydroxy 2-butanone 4-phosphate synthase / GTP cyclohydrolase II: OLD84_05360.
2) 2,5-Diamino-6-(5-phospho-D-ribosylamino)pyrimidin-4(3H)-one => 5-Amino-6-(5'-phosphoribosylamino)uracil. 2,5-Diamino-6-(5-phospho-D-ribosylamino)pyrimidin-4(3H)-one + H2O <=> 5-Amino-6-(5'-phosphoribosylamino)uracil + Ammonia (R03459, EC 3.5.4.26). Catalysed by diaminohydroxyphosphoribosylaminopyrimidine deaminase / 5-amino-6-(5-phosphoribosylamino)uracil reductase: ribD (OLD84_05350).
3) 5-Amino-6-(5'-phosphoribosylamino)uracil => 5-Amino-6-(5'-phospho-D-ribitylamino)uracil. 5-Amino-6-(5'-phospho-D-ribitylamino)uracil + NADP+ <=> 5-Amino-6-(5'-phosphoribosylamino)uracil + NADPH + H+ (R03458, EC 1.1.1.193). Catalysed by diaminohydroxyphosphoribosylaminopyrimidine deaminase / 5-amino-6-(5-phosphoribosylamino)uracil reductase: ribD.
4) 5-Amino-6-(5'-phospho-D-ribitylamino)uracil => 5-Amino-6-(1-D-ribitylamino)uracil. 5-Amino-6-(5'-phospho-D-ribitylamino)uracil + H2O <=> 5-Amino-6-(1-D-ribitylamino)uracil + Orthophosphate (R07280, EC 3.1.3.104). Catalysed by 5-amino-6-(5-phospho-D-ribitylamino)uracil phosphatase: OLD84_13485.
5) New starting compound: D-Ribulose 5-phosphate => L-3,4-Dihydroxybutan-2-one 4-phosphate. D-Ribulose 5-phosphate <=> L-3,4-Dihydroxybutan-2-one 4-phosphate + Formate (R07281, EC 4.1.99.12). Catalysed by 3,4-dihydroxy 2-butanone 4-phosphate synthase / GTP cyclohydrolase II: OLD84_05360.
6) 5-Amino-6-(1-D-ribitylamino)uracil + L-3,4-Dihydroxybutan-2-one 4-phosphate => 6,7-Dimethyl-8-(D-ribityl)lumazine. 5-Amino-6-(1-D-ribitylamino)uracil + L-3,4-Dihydroxybutan-2-one 4-phosphate <=> 6,7-Dimethyl-8-(D-ribityl)lumazine + 2 H2O + Orthophosphate (R04457, EC 2.5.1.78). Catalysed by 6,7-dimethyl-8-ribityllumazine synthase: ribE (OLD84_05365).
7) 6,7-Dimethyl-8-(D-ribityl)lumazine => Riboflavin. 2 6,7-Dimethyl-8-(D-ribityl)lumazine <=> Riboflavin + 5-Amino-6-(1-D-ribitylamino)uracil (R00066, EC 2.5.1.9). Catalysed by riboflavin synthase: ribE (OLD84_05355).
8) Riboflavin => FMN. ATP + Riboflavin <=> ADP + FMN (R00549, EC 2.7.1.26). Catalysed by riboflavin kinase / FMN adenylyltransferase: OLD84_09245.
9) FMN => FAD. ATP + FMN <=> Diphosphate + FAD (R00161, EC 2.7.7.2). Catalysed by riboflavin kinase / FMN adenylyltransferase: OLD84_09245.

Further reactions
  FAD => FADH2. FAD + NADPH + H+ <=> FADH2 + NADP+ (R09520, EC 1.5.1.45). Catalysed by FAD reductase [NAD(P)H]: OLD84_18510.
  FAD => FADH2. FADH2 + NAD+ <=> FAD + NADH + H+ (R09748, EC 1.5.1.45). Catalysed by FAD reductase [NAD(P)H]: OLD84_18510.
  Dimethylallyl diphosphate => Dimethylallyl phosphate. Dimethylallyl diphosphate + H2O <=> Dimethylallyl phosphate + Orthophosphate (R12896, EC 3.6.1.-). Catalysed by ADP-ribose diphosphatase: OLD84_10495.
  Prenol => Dimethylallyl phosphate. Prenol + ATP <=> Dimethylallyl phosphate + ADP (R12897, EC 2.7.1.-). Catalysed by hydroxyethylthiazole kinase: thiM (OLD84_03010).

This pathway is Riboflavin metabolism - Virgibacillus natechei.
KEGG pathway vnt00740
Class: Metabolism > Metabolism of cofactors and vitamins

Modules complete in this genome
  Riboflavin biosynthesis, plants and bacteria, GTP => riboflavin/FMN/FAD (M00125)
